Pancreatic cancer - Eptesicus fuscus (big brown bat)
KEGG pathway efus05212
Organism: Eptesicus fuscus (big brown bat) (Eukaryotes > Animals > Mammals > Chiroptera)
The steps and any description are KEGG's general ones. This genome's genes are matched to them by orthology.
Class: Human Diseases > Cancer: specific types

Infiltrating ductal adenocarcinoma is the most common malignancy of the pancreas. When most investigators use the term 'pancreatic cancer' they are referring to pancreatic ductal adenocarcinoma (PDA). Normal duct epithelium progresses to infiltrating cancer through a series of histologically defined precursors (PanINs). The overexpression of HER-2/neu and activating point mutations in the K-ras gene occur early, inactivation of the p16 gene at an intermediate stage, and the inactivation of p53, SMAD4, and BRCA2 occur relatively late. Activated K-ras engages multiple effector pathways. Although EGF receptors are conventionally regarded as upstream activators of RAS proteins, they can also act as RAS signal transducers via RAS-induced autocrine activation of the EGFR family ligands. Moreover, PDA shows extensive genomic instability and aneuploidy. Telomere attrition and mutations in p53 and BRCA2 are likely to contribute to these phenotypes. Inactivation of the SMAD4 tumour suppressor gene leads to loss of the inhibitory influence of the transforming growth factor-beta signalling pathway.

## Interactions and regulation (reference wiring, genes placed by orthology)
- Key: -> activation, -| inhibition, => induced expression, =| repressed expression, --- binding, -+- dissociation, ..> indirect effect, -/- lost interaction, ... state change.
- KRAS -> PIK3CA group (PIK3CA, PIK3CD, PIK3CB, PIK3R3, PIK3R2, PIK3R1); BRAF/RAF1/ARAF; RALGDS
- BRAF/RAF1/ARAF -> MAP2K1 (phosphorylation)
- MAP2K1 -> MAPK1/MAPK3; MAPK10/MAPK8/MAPK9 (phosphorylation)
- RALGDS -> RALA/RALB
- RALA/RALB -> RALBP1; PLD1/PLD2
- PLD1/PLD2 -> Phosphatidate
- RALBP1 -| RAC1 group (RAC1, CDC42, RAC2, RAC3, 103286714 [CDC42], 103289160 [CDC42])
- Phosphatidylinositol-3,4,5-trisphosphate -> PIK3CA group; ARHGEF6; AKT2/AKT3/AKT1
- ARHGEF6 -> RAC1/RAC2/RAC3
- RAC1/RAC2/RAC3 -> NFKB1/RELA
- AKT2/AKT3/AKT1 -> CHUK/IKBKB/IKBKG (phosphorylation)
- AKT2/AKT3/AKT1 -| BAD; CASP9 (phosphorylation)
- BAD -| BCL2L1
- CHUK/IKBKB/IKBKG -> NFKB1/RELA
- TGFA -> EGFR
- EGFR --- ERBB2
- EGF -> EGFR
- the complex of ERBB2 + EGFR -> JAK1
- the complex of ERBB2 + EGFR ..> PIK3CA group
- PIK3CA group -> Phosphatidylinositol-3,4,5-trisphosphate
- AKT2/AKT3/AKT1 -> BCL2L1
- AKT2/AKT3/AKT1 ..> NFKB1/RELA
- AKT2/AKT3/AKT1 -> MTOR (phosphorylation)
- MTOR -> RPS6KB2/RPS6KB1
- NFKB1/RELA => VEGFA
- JAK1 -> STAT3; STAT1 (phosphorylation)
- STAT1 => VEGFA
- STAT3 => VEGFA
- 103297403 [CDKN2A] -+- CDK4/CDK6 (missing interaction)
- CDK4/CDK6 --- CCND1
- TP53 -/- CDKN1A; GADD45A/GADD45B/GADD45G; BAX; BAK1; DDB2; POLK
- the complex of CDK4/CDK6 + CCND1 phosphorylates RB1
- RB1 -+- E2F1/E2F2/E2F3
- TGFB1/TGFB2/TGFB3 -> the complex of TGFBR1 + TGFBR2
- the complex of TGFBR1 + TGFBR2 -> SMAD3 (phosphorylation)
- SMAD3 --- SMAD4
- TGFBR1 --- TGFBR2
- BRCA2 --- RAD51

## Genes
- PIK3CA (103286747): phosphatidylinositol 4,5-bisphosphate 3-kinase catalytic subunit alpha isoform [K00922; EC 2.7.1.153]
- PIK3CD (103295411): phosphatidylinositol 4,5-bisphosphate 3-kinase catalytic subunit delta isoform isoform X1 [K00922; EC 2.7.1.153]
- PIK3CB (103296140): phosphatidylinositol 4,5-bisphosphate 3-kinase catalytic subunit beta isoform isoform X1 [K00922; EC 2.7.1.153]
- PLD1 (103286804): phospholipase D1 [K01115; EC 3.1.4.4]
- PLD2 (103299852): phospholipase D2 [K01115; EC 3.1.4.4]
- CDK4 (103292479): cyclin-dependent kinase 4 isoform X2 [K02089; EC 2.7.11.22]
- CDK6 (103292850): cyclin-dependent kinase 6 isoform X1 [K02091; EC 2.7.11.22]
- BAD (103302047): bcl2-associated agonist of cell death [K02158]
- BAX (103297647): apoptosis regulator BAX isoform X1 [K02159]
- NFKB1 (103299786): nuclear factor NF-kappa-B p105 subunit [K02580]
- PIK3R3 (103294784): phosphatidylinositol 3-kinase regulatory subunit gamma [K02649]
- PIK3R2 (103299551): phosphatidylinositol 3-kinase regulatory subunit beta [K02649]
- PIK3R1 (103305161): phosphatidylinositol 3-kinase regulatory subunit alpha isoform X1 [K02649]
- POLK (103305339): DNA polymerase kappa [K03511; EC 2.7.7.7]
- EGF (114234667): pro-epidermal growth factor isoform X1 [K04357]
- EGFR (103294241): epidermal growth factor receptor [K04361; EC 2.7.10.1]
- BRAF (103294085): serine/threonine-protein kinase B-raf isoform X2 [K04365; EC 2.7.11.1]
- RAF1 (103295757): RAF proto-oncogene serine/threonine-protein kinase isoform X1 [K04366; EC 2.7.11.1]
- MAP2K1 (103283794): dual specificity mitogen-activated protein kinase kinase 1 isoform X2 [K04368; EC 2.7.12.2]
- MAPK1 (103287001): mitogen-activated protein kinase 1 isoform X1 [K04371; EC 2.7.11.24]
- MAPK3 (103296283): mitogen-activated protein kinase 3 [K04371; EC 2.7.11.24]
- TGFBR2 (103297168): TGF-beta receptor type-2 [K04388; EC 2.7.11.30]
- RAC1 (103299146): ras-related C3 botulinum toxin substrate 1 isoform X1 [K04392]
- 103286714: cell division control protein 42 homolog [K04393]
- 103289160: LOW QUALITY PROTEIN: cell division control protein 42 homolog [K04393]
- CDC42 (103291971): cell division control protein 42 homolog isoform X1 [K04393]
- CASP9 (103292032): caspase-9 [K04399; EC 3.4.22.62]
- GADD45A (103284106): growth arrest and DNA damage-inducible protein GADD45 alpha isoform X1 [K04402]
- GADD45B (103294264): growth arrest and DNA damage-inducible protein GADD45 beta [K04402]
- GADD45G (103299999): growth arrest and DNA damage-inducible protein GADD45 gamma [K04402]
- MAPK10 (103287875): mitogen-activated protein kinase 10 isoform X1 [K04440; EC 2.7.11.24]
- MAPK8 (103292821): mitogen-activated protein kinase 8 isoform X1 [K04440; EC 2.7.11.24]
- MAPK9 (103301660): mitogen-activated protein kinase 9 isoform X2 [K04440; EC 2.7.11.24]
- TP53 (103296897): cellular tumor antigen p53 isoform X2 [K04451]
- AKT2 (103284312): RAC-beta serine/threonine-protein kinase isoform X2 [K04456; EC 2.7.11.1]
- AKT3 (103293483): RAC-gamma serine/threonine-protein kinase [K04456; EC 2.7.11.1]
- AKT1 (103301793): RAC-alpha serine/threonine-protein kinase isoform X1 [K04456; EC 2.7.11.1]
- CHUK (103288473): inhibitor of nuclear factor kappa-B kinase subunit alpha isoform X1 [K04467; EC 2.7.11.10]
- RAD51 (103287317): DNA repair protein RAD51 homolog 1 isoform X1 [K04482]
- SMAD4 (103292171): mothers against decapentaplegic homolog 4 isoform X1 [K04501]
- CCND1 (103290903): G1/S-specific cyclin-D1 [K04503]
- BCL2L1 (103285583): bcl-2-like protein 1 [K04570]
- TGFBR1 (103286395): TGF-beta receptor type-1 isoform X1 [K04674; EC 2.7.11.30]
- RPS6KB2 (103291072): ribosomal protein S6 kinase beta-2 [K04688; EC 2.7.11.1]
- RPS6KB1 (103293178): ribosomal protein S6 kinase beta-1 isoform X1 [K04688; EC 2.7.11.1]
- STAT3 (103293093): signal transducer and activator of transcription 3 isoform X1 [K04692]
- RELA (103291087): transcription factor p65 isoform X1 [K04735]
- ERBB2 (103297187): receptor tyrosine-protein kinase erbB-2 isoform X1 [K05083; EC 2.7.10.1]
- VEGFA (103296626): vascular endothelial growth factor A [K05448]
- ARHGEF6 (103302106): rho guanine nucleotide exchange factor 6 [K05729]
- RB1 (103289677): retinoblastoma-associated protein isoform X1 [K06618]
- E2F3 (103290149): transcription factor E2F3 [K06620]
- 103297403: cyclin-dependent kinase inhibitor 2A [K06621]
- CDKN1A (103295571): cyclin-dependent kinase inhibitor 1 [K06625]
- MTOR (103295323): serine/threonine-protein kinase mTOR [K07203; EC 2.7.11.1]
- IKBKB (103288179): inhibitor of nuclear factor kappa-B kinase subunit beta [K07209; EC 2.7.11.10]
- IKBKG (103302255): NF-kappa-B essential modulator [K07210]
- KRAS (103285154): GTPase KRas isoform X1 [K07827]
- RALA (103293905): ras-related protein Ral-A [K07834]
- RALB (103287731): ras-related protein Ral-B [K07835]
- RAC2 (103288892): ras-related C3 botulinum toxin substrate 2 [K07860]
- RAC3 (103298339): ras-related C3 botulinum toxin substrate 3 [K07861]
- RALGDS (103305000): ral guanine nucleotide dissociation stimulator isoform X1 [K08732]
- RALBP1 (103304527): ralA-binding protein 1 isoform X1 [K08773]
- TGFA (103291446): protransforming growth factor alpha [K08774]
- BRCA2 (103301241): breast cancer type 2 susceptibility protein [K08775]
- ARAF (103296401): serine/threonine-protein kinase A-Raf [K08845; EC 2.7.11.1]
- E2F2 (103292075): transcription factor E2F2 [K09389]
- DDB2 (103291020): DNA damage-binding protein 2 [K10140]
- JAK1 (103284092): tyrosine-protein kinase JAK1 [K11217; EC 2.7.10.2]
- STAT1 (103290572): signal transducer and activator of transcription 1-alpha/beta isoform X1 [K11220]
- TGFB1 (103284692): transforming growth factor beta-1 proprotein [K13375]
- TGFB2 (103293466): transforming growth factor beta-2 proprotein [K13376]
- TGFB3 (103283554): transforming growth factor beta-3 proprotein [K13377]
- BAK1 (103303014): bcl-2 homologous antagonist/killer [K14021]
- E2F1 (103293372): transcription factor E2F1 [K17454]
- SMAD3 (103283787): mothers against decapentaplegic homolog 3 [K23605]
